Glycerol degradation via glycerol kinase pathway in Palleronia pelagia

Class: Polyol metabolism. Proteins placed by automatic annotation (unreviewed entries).

Sub-pathway: sn-glycerol 3-phosphate from glycerol
Step 1 of 1: glycerol kinase (EC 2.7.1.30). Genes: glpK (SAMN04488011_10746, A0A1H8K2L4)
  glycerol + ATP = sn-glycerol 3-phosphate + ADP + H(+) [RHEA:21644]
